EMBL GEMs Lactobacillus nasuensis JCM 17158: Threonine and Lysine Metabolism
Organism: Lactobacillus nasuensis JCM 17158
8 reactions and 6 genes.
The model file names no subsystems; reactions are grouped by the subsystem or pathway that their identifiers have in BiGG, VMH, KEGG or MetaCyc, so a group may be only a fragment of its pathway.

1. Aspartate-semialdehyde dehydrogenase (ASAD), EC 1.2.1.11
   L-Aspartate 4-semialdehyde + Nicotinamide adenine dinucleotide phosphate + Phosphate <-> 4-Phospho-L-aspartate + H+ + Nicotinamide adenine dinucleotide phosphate - reduced  (cytosol)

2. Aspartate kinase (ASPK), EC 2.7.2.4
   L-Aspartate + ATP <-> 4-Phospho-L-aspartate + ADP  (cytosol)

3. L-allo-threonine dehydrogenase (ATHRDHr), EC 1.1.1.381
   L-Allo-threonine + Nicotinamide adenine dinucleotide phosphate <-> L-2-Amino-3-oxobutanoate + H+ + Nicotinamide adenine dinucleotide phosphate - reduced  (cytosol)
   Genes: WP_054722758.1

4. Dihydrodipicolinate synthase (DHDPS)
   L-Aspartate 4-semialdehyde + Pyruvate -> 2,3-Dihydrodipicolinate + H+ + 2 H2O  (cytosol)
   Genes: WP_054721847.1 or WP_054722955.1 or WP_056951541.1

5. Succinyl-diaminopimelate desuccinylase (SDPDS), EC 3.5.1.18
   H2O + N-Succinyl-LL-2,6-diaminoheptanedioate -> LL-2,6-Diaminoheptanedioate + Succinate  (cytosol)
   Genes: WP_056951908.1 or WP_056951925.1

6. Diaminopimelate epimerase (DAPE), EC 5.1.1.7
   LL-2,6-Diaminoheptanedioate <-> Meso-2,6-Diaminoheptanedioate  (cytosol)

7. Succinyldiaminopimelate transaminase (SDPTA), EC 2.6.1.17
   2-Oxoglutarate + N-Succinyl-LL-2,6-diaminoheptanedioate <-> L-Glutamate + N-Succinyl-2-L-amino-6-oxoheptanedioate  (cytosol)

8. Tetrahydrodipicolinate succinylase (THDPS), EC 2.3.1.117
   H2O + Succinyl-CoA + 2,3,4,5-Tetrahydrodipicolinate -> Coenzyme A + N-Succinyl-2-L-amino-6-oxoheptanedioate  (cytosol)